Organism: Pseudomonas multiresinivorans. Proteins placed by automatic annotation (unreviewed entries).

Sub-pathway: isopentenyl diphosphate from 1-deoxy-D-xylulose 5-phosphate
Step 1 of 6: 1-deoxy-D-xylulose-5-phosphate reductoisomerase (EC 1.1.1.267). Genes: dxr (G4G71_24665, A0A7Z3GSB4)
  2-C-methyl-D-erythritol 4-phosphate + NADP(+) = 1-deoxy-D-xylulose 5-phosphate + NADPH + H(+) [RHEA:13717]
Step 2 of 6: 2-C-methyl-D-erythritol 4-phosphate cytidylyltransferase (EC 2.7.7.60). Genes: ispD (G4G71_24585, A0A7Z3GS65)
  2-C-methyl-D-erythritol 4-phosphate + CTP + H(+) = 4-CDP-2-C-methyl-D-erythritol + diphosphate [RHEA:13429]
Step 3 of 6: 4-(cytidine 5'-diphospho)-2-C-methyl-D-erythritol kinase (EC 2.7.1.148). Genes: ispE (G4G71_07880, A0A7Z3BJ24)
  4-CDP-2-C-methyl-D-erythritol + ATP = 4-CDP-2-C-methyl-D-erythritol 2-phosphate + ADP + H(+) [RHEA:18437]
Step 4 of 6: 2-C-methyl-D-erythritol 2,4-cyclodiphosphate synthase (EC 4.6.1.12). Genes: ispF (G4G71_24555, A0A7Z3BQ24)
  4-CDP-2-C-methyl-D-erythritol 2-phosphate = 2-C-methyl-D-erythritol 2,4-cyclic diphosphate + CMP [RHEA:23864]
Step 5 of 6: (E)-4-hydroxy-3-methylbut-2-enyl-diphosphate synthase (flavodoxin) (EC 1.17.7.3). Genes: ispG (G4G71_09430, A0A7Z3GPU8)
  (2E)-4-hydroxy-3-methylbut-2-enyl diphosphate + oxidized [flavodoxin] + H2O + 2 H(+) = 2-C-methyl-D-erythritol 2,4-cyclic diphosphate + reduced [flavodoxin] [RHEA:43604]
Step 6 of 6: 4-hydroxy-3-methylbut-2-enyl diphosphate reductase (EC 1.17.7.4). Genes: ispH (G4G71_27780, A0A7Z3BR50)
  isopentenyl diphosphate + 2 oxidized [2Fe-2S]-[ferredoxin] + H2O = (2E)-4-hydroxy-3-methylbut-2-enyl diphosphate + 2 reduced [2Fe-2S]-[ferredoxin] + 2 H(+) [RHEA:24488]
  dimethylallyl diphosphate + 2 oxidized [2Fe-2S]-[ferredoxin] + H2O = (2E)-4-hydroxy-3-methylbut-2-enyl diphosphate + 2 reduced [2Fe-2S]-[ferredoxin] + 2 H(+) [RHEA:24825]

Pathway: isopentenyl diphosphate biosynthesis via DXP pathway (isoprenoid biosynthesis) in Pseudomonas multiresinivorans.
